One subsystem of EMBL GEMs Comamonas kerstersii 8943, a genome-scale metabolic model of Comamonas kerstersii 8943: 6 reactions and 7 genes.
The model file names no subsystems; reactions are grouped by the subsystem or pathway that their identifiers have in BiGG, VMH, KEGG or MetaCyc, so a group may be only a fragment of its pathway.

reaction | equation | compartment | EC | gene rule | PMID
Methylglyoxal synthase | Dihydroxyacetone phosphate -> Methylglyoxal + Phosphate | cytosol | 4.2.3.3 | B5M06_RS01490 [WP_054065522_1] (can also be spontaneous) | -
Aldose reductase (methylglyoxal) | H+ + Methylglyoxal + NADPH -> Acetol + NADP+ | cytosol | 1.1.1.- | B5M06_RS15910 [WP_054067239_1] | -
D-Lactaldehyde:NAD+ 1-oxidoreductase | H+ + Methylglyoxal + NADH -> D-Lactaldehyde + NAD+ | cytosol | 1.1.1.79 | B5M06_RS01485 [WP_054065513_1] | -
L-Lactaldehyde:NADP+ 1-oxidoreductase | H+ + Methylglyoxal + NADPH -> L-Lactaldehyde + NADP+ | cytosol | 1.2.1.49 | - | -
Lactoylglutathione lyase | Reduced glutathione + Methylglyoxal -> (R)-S-Lactoylglutathione | cytosol | 4.4.1.5 | gloA [WP_054065296_1] | -
Hydroxyacylglutathione hydrolase | H2O + (R)-S-Lactoylglutathione -> Reduced glutathione + H+ + D-Lactate | cytosol | 3.1.2.6 | gloB [WP_054064917_1] or B5M06_RS15585 [WP_054065564_1] or B5M06_RS05435 [WP_054067918_1] | -

Subsystem: Methylglyoxal Metabolism